L-histidine biosynthesis in Lutibacter profundi

Class: Amino-acid biosynthesis. Proteins placed by automatic annotation (unreviewed entries).

Sub-pathway: L-histidine from 5-phospho-alpha-D-ribose 1-diphosphate
Step 1 of 9: ATP phosphoribosyltransferase (EC 2.4.2.17). Genes: hisG (Lupro_02480, A0A0X8G521)
  1-(5-phospho-beta-D-ribosyl)-ATP + diphosphate = 5-phospho-alpha-D-ribose 1-diphosphate + ATP [RHEA:18473]
Step 3 of 9: phosphoribosyl-AMP cyclohydrolase (EC 3.5.4.19); phosphoribosyl-ATP diphosphatase (EC 3.6.1.31). Genes: hisI (Lupro_02445, A0A0X8G5T3)
  1-(5-phospho-beta-D-ribosyl)-5'-AMP + H2O = 1-(5-phospho-beta-D-ribosyl)-5-[(5-phospho-beta-D-ribosylamino)methylideneamino]imidazole-4-carboxamide [RHEA:20049]
  1-(5-phospho-beta-D-ribosyl)-ATP + H2O = 1-(5-phospho-beta-D-ribosyl)-5'-AMP + diphosphate + H(+) [RHEA:22828]
Step 4 of 9: 1-(5-phosphoribosyl)-5-[(5-phosphoribosylamino)methylideneamino]imidazole-4-carboxamide isomerase (EC 5.3.1.16). Genes: hisA (Lupro_02455, A0A109RMZ6)
  1-(5-phospho-beta-D-ribosyl)-5-[(5-phospho-beta-D-ribosylamino)methylideneamino]imidazole-4-carboxamide = 5-[(5-phospho-1-deoxy-D-ribulos-1-ylimino)methylamino]-1-(5-phospho-beta-D-ribosyl)imidazole-4-carboxamide [RHEA:15469]
Step 5 of 9: imidazole glycerol-phosphate synthase (EC 4.3.2.10). Genes: hisF (Lupro_02450, A0A109RMX5)
  5-[(5-phospho-1-deoxy-D-ribulos-1-ylimino)methylamino]-1-(5-phospho-beta-D-ribosyl)imidazole-4-carboxamide + L-glutamine = D-erythro-1-(imidazol-4-yl)glycerol 3-phosphate + 5-amino-1-(5-phospho-beta-D-ribosyl)imidazole-4-carboxamide + L-glutamate + H(+) [RHEA:24793]
Step 5 of 9: imidazole glycerol-phosphate synthase (EC 4.3.2.10); glutaminase (EC 3.5.1.2). Genes: hisH (Lupro_02460, A0A109RNZ2)
  5-[(5-phospho-1-deoxy-D-ribulos-1-ylimino)methylamino]-1-(5-phospho-beta-D-ribosyl)imidazole-4-carboxamide + L-glutamine = D-erythro-1-(imidazol-4-yl)glycerol 3-phosphate + 5-amino-1-(5-phospho-beta-D-ribosyl)imidazole-4-carboxamide + L-glutamate + H(+) [RHEA:24793]
  L-glutamine + H2O = L-glutamate + NH4(+) [RHEA:15889]
Step 6 of 9: imidazoleglycerol-phosphate dehydratase (EC 4.2.1.19); histidinol-phosphatase (EC 3.1.3.15). Genes: hisB (Lupro_02465, A0A109RP96)
  D-erythro-1-(imidazol-4-yl)glycerol 3-phosphate = 3-(imidazol-4-yl)-2-oxopropyl phosphate + H2O [RHEA:11040]
  L-histidinol phosphate + H2O = L-histidinol + phosphate [RHEA:14465]
Step 7 of 9: histidinol-phosphate transaminase (EC 2.6.1.9). Genes: hisC (Lupro_02470, A0A0X8G507)
  L-histidinol phosphate + 2-oxoglutarate = 3-(imidazol-4-yl)-2-oxopropyl phosphate + L-glutamate [RHEA:23744]
Step 9 of 9: histidinol dehydrogenase (EC 1.1.1.23). Genes: hisD (Lupro_02475, A0A0X8G509)
  L-histidinol + 2 NAD(+) + H2O = L-histidine + 2 NADH + 3 H(+) [RHEA:20641]
